A KEGG organism pathway
Organism: Nocardiopsis akebiae (Prokaryotes > Bacteria > Actinomycetota > Nocardiopsis)
The steps and any description are KEGG's general ones. This genome's genes are matched to them by orthology.

Reactions
* Homogentisate => 4-Maleylacetoacetate. Homogentisate + Oxygen <=> 4-Maleylacetoacetate (R02519, EC 1.13.11.5). Catalysed by homogentisate 1,2-dioxygenase: KGD83_16810.
* 4-Fumarylacetoacetate => Fumarate + Acetoacetate. Acetoacetate + Fumarate <=> 4-Fumarylacetoacetate + H2O (R01364, EC 3.7.1.2). Catalysed by fumarylacetoacetase: fahA (KGD83_16800).
* Acrylic acid => Propenoyl-CoA. Acetyl-CoA + Acrylic acid <=> Acetate + Propenoyl-CoA (R05509, EC 2.8.3.12). Catalysed by glutaconate CoA-transferase, subunit A: KGD83_01340; glutaconate CoA-transferase, subunit B: KGD83_01335.
* Acrylamide => Acrylic acid. Acrylic acid + Ammonia <=> Acrylamide + H2O (R05551, EC 3.5.1.4). Catalysed by amidase: KGD83_07990.
* 3-Vinylcatechol => 2-Hydroxy-6-oxoocta-2,4,7-trienoate. 3-Vinylcatechol + Oxygen <=> 2-Hydroxy-6-oxoocta-2,4,7-trienoate (R05404, EC 1.13.11.2). Catalysed by catechol 2,3-dioxygenase: KGD83_11925.
* 2-Phenylacetamide => Phenylacetic acid. 2-Phenylacetamide + H2O <=> Phenylacetic acid + Ammonia (R02540, EC 3.5.1.4). Catalysed by amidase: KGD83_07990.

This pathway is Styrene degradation - Nocardiopsis akebiae.
KEGG pathway nake00643
Class: Metabolism > Xenobiotics biodegradation and metabolism
